A KEGG organism pathway
Organism: Thermoanaerobacter pseudethanolicus (Prokaryotes > Bacteria > Clostridia > Thermoanaerobacter)
The steps and any description are KEGG's general ones. This genome's genes are matched to them by orthology.

[Genes]
* Teth39_0169: transcription-repair coupling factor [K03723; EC 5.6.2.4]
* Teth39_0570: excinuclease ABC, A subunit [K03701]
* Teth39_0569: excinuclease ABC, B subunit [K03702]
* Teth39_0574: excinuclease ABC, C subunit [K03703]
* Teth39_1695: ATP-dependent DNA helicase PcrA [K03657; EC 5.6.2.4]
* Teth39_1694: DNA ligase, NAD-dependent [K01972; EC 6.5.1.2]

The pathway described above: Nucleotide excision repair - Thermoanaerobacter pseudethanolicus
KEGG pathway tpd03420
Class: Genetic Information Processing > Replication and repair
